Organism: Mycosarcoma maydis. Proteins placed by automatic annotation (unreviewed entries).

Member: gluconokinase (EC 2.7.1.12). Genes: UMAG_03971 (A0A0D1DZG2)
  D-gluconate + ATP = 6-phospho-D-gluconate + ADP + H(+) [RHEA:19433]

Pathway: D-gluconate degradation (carbohydrate acid metabolism) in Mycosarcoma maydis.
